EMBL GEMs Paludibacterium yongneupense DSM 18731: Alternate Carbon Metabolism
Organism: Paludibacterium yongneupense DSM 18731
96 reactions and 93 genes.
The model file names no subsystems; reactions are grouped by the subsystem or pathway that their identifiers have in BiGG, VMH, KEGG or MetaCyc, so a group may be only a fragment of its pathway.

reaction | equation | compartment | EC | gene rule | PMID
2DGLCNRx: 2-dehydro-D-gluconate reductase (NADH) | H+ + NADH + 2-Dehydro-D-gluconate -> D-Gluconate + NAD+ | cytosol | - | WP_028534842.1 | -
5DGLCNR: 5-dehydro-D-gluconate reductase | 5-Dehydro-D-gluconate + H+ + NADPH <-> D-Gluconate + NADP+ | cytosol | 1.1.1.69 | WP_028533929.1 | -
GNK: Gluconokinase | ATP + D-Gluconate -> 6-Phospho-D-gluconate + ADP + H+ | cytosol | 2.7.1.12 | WP_028535824.1 | -
2DGLCNRy: 2-dehydro-D-gluconate reductase (NADPH) | H+ + NADPH + 2-Dehydro-D-gluconate -> D-Gluconate + NADP+ | cytosol | 1.1.1.215 | WP_028534842.1 | -
2HH24DDH1: 2hh24dd hydratase | H2O + 2-Hydroxyhepta-2-4-dienedioate -> 2,4-Dihydroxyhept-2-enedioate | cytosol | - | WP_028536504.1 | -
DHEDAA: 2,4-dihydroxyhept-2-ene-1,7-dioic acid aldolase | 2,4-Dihydroxyhept-2-enedioate -> Pyruvate + Succinic semialdehyde | cytosol | 4.1.2.52 | - | -
DDPGALA: 2-dehydro-3-deoxy-6-phosphogalactonate aldolase | 2-Dehydro-3-deoxy-D-galactonate 6-phosphate <-> Glyceraldehyde 3-phosphate + Pyruvate | cytosol | 4.1.2.55 | WP_028536445.1 | -
MCITL2: Methylisocitrate lyase | Methylisocitrate <-> Pyruvate + Succinate | cytosol | 4.1.3.30 | WP_028536031.1 | -
A5PISO: Arabinose-5-phosphate isomerase | D-Ribulose 5-phosphate <-> D-Arabinose 5-phosphate | cytosol | 5.3.1.13 | WP_028537027.1 | -
AAMYL: Alpha-amylase | 1,4-alpha-D-glucan -> Maltohexaose | cytosol | - | - | -
MLTG4: Maltodextrin glucosidase (maltohexaose) | H2O + Maltohexaose -> D-Glucose + Maltopentaose | cytosol | 3.2.1.20 | WP_036664987.1 | -
XYLI2: Xylose isomerase | D-Glucose <-> D-Fructose | cytosol | 5.3.1.5 | WP_028534626.1 | -
HEX7: Hexokinase (D-fructose:ATP) | ATP + D-Fructose -> ADP + D-Fructose 6-phosphate + H+ | cytosol | 2.7.1.4 | WP_028535490.1 | -
MAN6PI: Mannose-6-phosphate isomerase | D-Mannose 6-phosphate <-> D-Fructose 6-phosphate | cytosol | 5.3.1.8 | WP_028535257.1 | -
MLTG3: Maltodextrin glucosidase (maltopentaose) | H2O + Maltopentaose -> D-Glucose + Maltotetraose | cytosol | 3.2.1.74 | WP_036664987.1 | -
MLTG2: Maltodextrin glucosidase (maltotetraose) | H2O + Maltotetraose -> D-Glucose + Maltotriose | cytosol | - | WP_036664987.1 | -
MLTG1: Maltodextrin glucosidase (maltotriose) | H2O + Maltotriose -> D-Glucose + Maltose | cytosol | 3.2.1.20 | WP_036664987.1 | -
MTI: Maltose trehalose isomerase | Trehalose <-> Maltose | cytosol | 5.4.99.16 | WP_051229453.1 | -
AB6PGH: Arbutin 6-phosphate glucohydrolase | Arbutin 6-phosphate + H2O -> D-Glucose 6-phosphate + Hydroquinone | cytosol | 3.2.1.86 | WP_028534323.1 or WP_028534560.1 | -
FRULYSDG: Fructoselysine phosphate deglycase | Fructoselysine Phosphate + H2O <-> D-Glucose 6-phosphate + L-Lysine | cytosol | - | WP_028536888.1 | -
PGMT: Phosphoglucomutase | D-Glucose 1-phosphate <-> D-Glucose 6-phosphate | cytosol | 5.4.2.5 | WP_028534545.1 or WP_028536477.1 | -
ACM6PH: N-acetylmuramate 6-phosphate hydrolase | N-acetylmuramate 6-phosphate + H2O -> N-Acetyl-D-glucosamine 6-phosphate + D-Lactate | cytosol | 4.2.1.126 | - | -
AGDC: N-acetylglucosamine-6-phosphate deacetylase | N-Acetyl-D-glucosamine 6-phosphate + H2O -> Acetate + D-Glucosamine 6-phosphate | cytosol | 3.5.1.25 | WP_036665316.1 | -
ALCD1: Alcohol dehydrogenase (methanol) | Methanol + NAD+ <-> Formaldehyde + H+ + NADH | cytosol | 1.1.1.244 | WP_028535226.1 | -
ALCD19: Alcohol dehydrogenase (glycerol) | D-Glyceraldehyde + H+ + NADH <-> Glycerol + NAD+ | cytosol | 1.1.1.72 | WP_028536017.1 or WP_028537210.1 | -
GLYCDx: Glycerol dehydrogenase | Glycerol + NAD+ -> Dihydroxyacetone + H+ + NADH | cytosol | 1.1.1.6 | WP_028534176.1 or WP_028535284.1 | -
GLYK: Glycerol kinase | ATP + Glycerol -> ADP + Glycerol 3-phosphate + H+ | cytosol | 2.7.1.30 | WP_028536662.1 | -
G3PD2: Glycerol-3-phosphate dehydrogenase (NADP) | Glycerol 3-phosphate + NADP+ <-> Dihydroxyacetone phosphate + H+ + NADPH | cytosol | 1.1.1.94 | WP_028535849.1 | -
ALCD4: Alcohol dehydrogenase (butanol) | NAD+ + Butanol <-> Butanal + H+ + NADH | cytosol | 1.1.1, 1.1.1.- | WP_028535226.1 or WP_028537210.1 | -
BUTAFDOR: Butyraldehyde:ferredoxin oxidoreductase | Butanal + H2O + Ferredoxin (oxidized form 4:2) <-> Butyrate (n-C4:0) + 3 H+ + Ferredoxin (reduced form 4:2) | cytosol | - | WP_084637526.1 | -
ALDD3y: Aldehyde dehydrogenase (propanal, NADP) | H2O + NADP+ + Propanal -> 2 H+ + NADPH + Propionate (n-C3:0) | cytosol | - | WP_028535281.1 | -
ACCOAL: Acetate-CoA ligase (ADP-forming) | ATP + CoA + Propionate (n-C3:0) -> ADP + Phosphate + Propanoyl-CoA | cytosol | 6.2.1.13 | WP_028534861.1 | -
MCITS: 2-methylcitrate synthase | H2O + Oxaloacetate + Propanoyl-CoA -> 2-Methylcitrate + CoA + H+ | cytosol | 2.3.3.5 | WP_028536030.1 | -
MCITD: 2-methylcitrate dehydratase | 2-Methylcitrate -> Cis-2-Methylaconitate + H2O | cytosol | 4.2.1.79 | WP_028536029.1 | -
MICITDr: 2-methylisocitrate dehydratase | Cis-2-Methylaconitate + H2O <-> Methylisocitrate | cytosol | 4.2.1.99 | WP_028536024.1 or WP_028536493.1 | -
PTA2: Phosphate acetyltransferase | Phosphate + Propanoyl-CoA -> CoA + Propanoyl phosphate | cytosol | 2.3.1.8 | WP_028536046.1 | -
PPAKr: Propionate kinase | ADP + Propanoyl phosphate <-> ATP + Propionate (n-C3:0) | cytosol | 2.7.2.15 | WP_028535241.1 | -
ARABDI: L-fucose isomerase | D Arabinose <-> D-Ribulose | cytosol | 5.3.1.3 | WP_028537258.1 | -
ARAI: L-arabinose isomerase | L-Arabinose <-> L-Ribulose | cytosol | 5.3.1.4 | WP_028536242.1 | -
RBK_L1: L-ribulokinase (L-ribulose) | ATP + L-Ribulose -> ADP + H+ + L-Ribulose 5-phosphate | cytosol | 2.7.1.16 | WP_028536244.1 | -
RBP4E: L-ribulose-phosphate 4-epimerase | L-Ribulose 5-phosphate <-> D-Xylulose 5-phosphate | cytosol | 5.1.3.4 | WP_028536243.1 or WP_028536595.1 | -
ARGDr: Arginine deiminase | L-Arginine + H2O -> L-Citrulline + Ammonium | cytosol | 3.5.3.6 | WP_028534198.1 | -
ASCBPL: L-ascorbate 6-phosphate lactonase | L-ascorbate-6-phosphate + H2O -> 3-keto-L-gulonate-6-phosphate + H+ | cytosol | 3.1.1.- | WP_028537090.1 | -
KG6PDC: 3-keto-L-gulonate 6-phosphate decarboxylase | 3-keto-L-gulonate-6-phosphate + H+ -> CO2 + L-Xylulose 5-phosphate | cytosol | 4.1.1.85 | WP_028536593.1 or WP_028537097.1 | -
X5PL3E: L-xylulose 5-phosphate 3-epimerase | L-Xylulose 5-phosphate -> L-Ribulose 5-phosphate | cytosol | 5.1.3.22 | WP_028536243.1 or WP_028536594.1 | -
BGLA1: 6-phospho-beta-glucosidase | H2O + 6pgg c -> D-Glucose 6-phosphate + D-Glucose | cytosol | - | WP_028534323.1 or WP_028534560.1 | -
CDGUNPD: 3,5-cyclic-nucleotide phosphodiesterase | H2O + Cyclic diguanosine monophosphate -> H+ + 5-Phosphoguanylyl(3->5)guanosine | cytosol | - | WP_028534302.1 or WP_028534464.1 or WP_028534641.1 or WP_028534818.1 or WP_028535878.1 or WP_028536127.1 or WP_028537073.1 or WP_051229104.1 or WP_051229373.1 or WP_051229454.1 or WP_084637440.1 or WP_084637544.1 | -
DC6PH: Diacetylchitobiose-6-phosphate hydrolase | Diacetylchitobiose-6-phosphate + H2O -> N-Acetyl-D-glucosamine + N-Acetyl-D-glucosamine 6-phosphate | cytosol | - | - | -
DTARTD: D(-)-tartrate dehydratase | D-tartrate -> H2O + Oxaloacetate | cytosol | 4.2.1.81 | WP_028535537.1 | -
FFSD: Beta-fructofuranosidase | H2O + Sucrose 6-phosphate -> D-Fructose + D-Glucose 6-phosphate | cytosol | 3.2.1.26 | WP_084637598.1 | -
FORCT: Formyl-CoA Transferase | Formyl-CoA + Oxalate <-> Formate + Oxalyl-CoA | cytosol | 2.8.3.16 | WP_028535354.1 | -
FRUK: Fructose-1-phosphate kinase | ATP + D-Fructose 1-phosphate -> ADP + D-Fructose 1,6-bisphosphate + H+ | cytosol | 2.7.1.56 | WP_028535771.1 | -
FRULYSK: Fructoselysine Kinase | ATP + Fructoselysine -> ADP + Fructoselysine Phosphate + H+ | cytosol | - | WP_028536889.1 | -
GALCTD: Galactarate dehydratase | D-Galactarate -> 5-Dehydro-4-deoxy-D-glucarate + H2O | cytosol | 4.2.1.42 | WP_036665719.1 | -
GLCRAL: 5-dehydro-4-deoxyglucarate aldolase | 5-Dehydro-4-deoxy-D-glucarate -> 2-Hydroxy-3-oxopropanoate + Pyruvate | cytosol | 4.1.2.20 | - | -
TRSARr: Tartronate semialdehyde reductase | 2-Hydroxy-3-oxopropanoate + H+ + NADH <-> (R)-Glycerate + NAD+ | cytosol | 1.1.1.60 | WP_028535133.1 | -
GALCTLO: L-galactonate oxidoreductase | L-Galactonate + NAD+ -> H+ + NADH + D-Tagaturonate | cytosol | 1.1.1. | - | -
GUI2: Glucuronate isomerase (D-galacturonate) | D-Galacturonate <-> D-Tagaturonate | cytosol | 5.3.1.12 | WP_028533928.1 | -
GALCTND: Galactonate dehydratase | D-Galactonate -> 2-Dehydro-3-deoxy-D-galactonate + H2O | cytosol | 4.2.1.6 | WP_028536445.1 or WP_028536446.1 | -
DDGALK: 2-dehydro-3-deoxygalactonokinase | 2-Dehydro-3-deoxy-D-galactonate + ATP -> 2-Dehydro-3-deoxy-D-galactonate 6-phosphate + ADP + H+ | cytosol | 2.7.1.58 | - | -
GALKr: Galactokinase | ATP + D-Galactose <-> ADP + Alpha-D-Galactose 1-phosphate + H+ | cytosol | 2.7.1.6 | - | -
UGLT: UDPglucose--hexose-1-phosphate uridylyltransferase | Alpha-D-Galactose 1-phosphate + UDPglucose <-> D-Glucose 1-phosphate + UDPgalactose | cytosol | 2.7.7.12 | - | -
UDPG4E: UDPglucose 4-epimerase | UDPglucose <-> UDPgalactose | cytosol | 5.1.3.2 | WP_028535376.1 or WP_028535483.1 or WP_028535915.1 or WP_028536156.1 | -
GALM2pp: Aldose-1-epimerase | Beta D-Galactose -> D-Galactose | periplasm | 5.1.3.3 | WP_028536248.1 | -
GLCRD: Glucarate dehydratase | D-Glucarate -> 5-Dehydro-4-deoxy-D-glucarate + H2O | cytosol | 4.2.1.40 | WP_028535126.1 or WP_028535130.1 | -
GUI1: Glucuronate isomerase (D-glucuronate) | D-Glucuronate <-> D-Fructuronate | cytosol | 5.3.1.12 | WP_028533928.1 | -
MANAO: Mannonate oxidoreductase | D-Mannonate + NAD+ <-> D-Fructuronate + H+ + NADH | cytosol | 1.1.1.57 | - | -
HEX4: Hexokinase (D-mannose:ATP) | ATP + D-Mannose -> ADP + H+ + D-Mannose 6-phosphate | cytosol | 2.7.1.7 | - | -
PMANM: Phosphomannomutase | D-Mannose 1-phosphate <-> D-Mannose 6-phosphate | cytosol | 5.4.2.8 | WP_028536581.1 | -
HPYRRx: Hydroxypyruvate reductase (NADH) | H+ + Hydroxypyruvate + NADH -> (R)-Glycerate + NAD+ | cytosol | 1.1.1.81 | WP_028534842.1 or WP_028537131.1 | -
HPYRRy: Hydroxypyruvate reductase (NADPH) | H+ + Hydroxypyruvate + NADPH -> (R)-Glycerate + NADP+ | cytosol | 1.1.1.81 | WP_028534842.1 | -
LCADi: Lactaldehyde dehydrogenase | H2O + L-Lactaldehyde + NAD+ -> 2 H+ + L-Lactate + NADH | cytosol | 1.2.1.22 | WP_028535281.1 or WP_028537004.1 | -
LCARS: Lacaldehyde reductase (S-propane-1,2-diol forming) | H+ + L-Lactaldehyde + NADH <-> (S)-Propane-1,2-diol + NAD+ | cytosol | 1.1.1.77 | WP_028535226.1 or WP_028537210.1 | -
MALDDH: Malate decarboxylating oxidoreductase (decarboxylating) | D-Malate + NAD+ -> CO2 + NADH + Pyruvate | cytosol | 1.1.1.83 | WP_028537080.1 | -
MLTG5: Maltodextrin glucosidase (maltoheptaose) | H2O + Maltoheptaose -> D-Glucose + Maltohexaose | cytosol | 3.2.1.20 | WP_036664987.1 | -
MNNH: D-mannonate hydrolyase | D-Mannonate -> 2-Dehydro-3-deoxy-D-gluconate + H2O | cytosol | 4.2.1.8 | WP_028533930.1 | -
DDGLK: 2-dehydro-3-deoxygluconokinase | 2-Dehydro-3-deoxy-D-gluconate + ATP -> 2-Dehydro-3-deoxy-D-gluconate 6-phosphate + ADP + H+ | cytosol | 2.7.1.45 | WP_028533931.1 or WP_028534840.1 | -
PACCOAL: Phenylacetate-CoA ligase | ATP + CoA + Phenylacetic acid -> AMP + Phenylacetyl-CoA + Diphosphate | cytosol | 6.2.1.30 | WP_028535111.1 | -
PGLYCP: Phosphoglycolate phosphatase | 2-Phosphoglycolate + H2O -> Glycolate + Phosphate | cytosol | 3.1.3.18 | WP_036666235.1 or WP_051229011.1 | -
PPAAFDOR: Propanal:ferredoxin oxidoreductase | H2O + Propanal + Ferredoxin (oxidized form 4:2) -> 3 H+ + Propionate (n-C3:0) + Ferredoxin (reduced form 4:2) | cytosol | - | WP_084637526.1 | -
PPM: Phosphopentomutase | Alpha-D-Ribose 1-phosphate <-> Alpha-D-Ribose 5-phosphate | cytosol | 5.4.2, 5.4.2.2, 5.4.2.7 | WP_028537225.1 | -
PPM2: Phosphopentomutase 2 (deoxyribose) | 2-Deoxy-D-ribose 1-phosphate <-> 2-Deoxy-D-ribose 5-phosphate | cytosol | 5.4.2.7 | WP_028537225.1 | -
DRPA: Deoxyribose-phosphate aldolase | 2-Deoxy-D-ribose 5-phosphate -> Acetaldehyde + Glyceraldehyde 3-phosphate | cytosol | 4.1.2.4 | WP_028537223.1 | -
ACAFDOR: Acetaldehyde:ferredoxin oxidoreductase | Acetaldehyde + H2O + Ferredoxin (oxidized form 4:2) -> Acetate + 3 H+ + Ferredoxin (reduced form 4:2) | cytosol | - | WP_084637526.1 | -
ALDD2x: Aldehyde dehydrogenase (acetaldehyde, NAD) | Acetaldehyde + H2O + NAD+ -> Acetate + 2 H+ + NADH | cytosol | 1.2.1.5 | WP_028535281.1 | -
ALDD2y: Aldehyde dehydrogenase (acetaldehyde, NADP) | Acetaldehyde + H2O + NADP+ -> Acetate + 2 H+ + NADPH | cytosol | 1.2.1.5 | WP_028535281.1 | -
RBK: Ribokinase | ATP + D-Ribose -> ADP + H+ + Alpha-D-Ribose 5-phosphate | cytosol | 2.7.1.15 | WP_051229084.1 or WP_084637377.1 or WP_084637395.1 | -
SUCR: Sucrose hydrolyzing enzyme | H2O + Sucrose -> D-Fructose + D-Glucose | cytosol | 3.2.1.48 | WP_036664987.1 or WP_084637598.1 | -
TRE6PH: Trehalose-6-phosphate hydrolase | H2O + Alpha,alpha'-Trehalose 6-phosphate -> D-Glucose 6-phosphate + D-Glucose | cytosol | 3.2.1.93 | WP_028536623.1 | -
XYLI1: Xylose isomerase | D-Xylose <-> D-Xylulose | cytosol | 5.3.1.5 | WP_028534626.1 | -
XYLK: Xylulokinase | ATP + D-Xylulose -> ADP + H+ + D-Xylulose 5-phosphate | cytosol | 2.7.1.17 | WP_028534627.1 or WP_028536244.1 | -
XYLK2: L-xylulokinase | ATP + L-Xylulose -> ADP + H+ + L-Xylulose 5-phosphate | cytosol | 2.7.1.53 | WP_028536244.1 or WP_084637681.1 | -
GGGABADr: Gamma-glutamyl-gamma aminobutyric acid dehydrogenase | Gamma-glutamyl-gamma-butyraldehyde + H2O + NADP+ <-> Gamma-glutamyl-gamma aminobutyric acid + 2 H+ + NADPH | cytosol | 1.2.1.- | - | -
GGGABAH: Gamma-glutamyl-gamma-aminobutyric acid hydrolase | Gamma-glutamyl-gamma aminobutyric acid + H2O -> 4-Aminobutanoate + L-Glutamate | cytosol | 3.5.1.94 | WP_051229316.1 | -
GGPTRCS: Gamma glutamyl putrescine synthase | ATP + L-Glutamate + Putrescine -> ADP + Gamma-glutamyl-putrescine + H+ + Phosphate | cytosol | 6.3.1.11 | WP_028535162.1 | -
GGPTRCO: Gamma glutamyl putrescine oxidase | Gamma-glutamyl-putrescine + H2O + O2 -> Gamma-glutamyl-gamma-butyraldehyde + Hydrogen peroxide + Ammonium | cytosol | - | WP_028534749.1 | -

Genes: WP_028534842.1, WP_028536504.1, WP_028533929.1, WP_028537027.1, WP_028534323.1, WP_028534560.1, WP_084637526.1, WP_028534861.1, WP_036665316.1, WP_028535226.1, WP_028536017.1, WP_028537210.1, WP_028535281.1, WP_028537258.1, WP_028536242.1, WP_028534198.1, WP_028537090.1, WP_028534302.1, WP_028534464.1, WP_028534641.1, WP_028534818.1, WP_028535878.1, WP_028536127.1, WP_028537073.1, WP_051229104.1, WP_051229373.1, WP_051229454.1, WP_084637440.1, WP_084637544.1, WP_028533931.1, WP_028534840.1, WP_028536445.1, WP_028537223.1, WP_028535537.1, WP_084637598.1, WP_028535354.1, WP_028535771.1, WP_028536888.1, WP_028536889.1, WP_028535849.1, WP_036665719.1, WP_028536446.1, WP_028536248.1, WP_051229316.1, WP_028534749.1, WP_028535162.1, WP_028535126.1, WP_028535130.1, WP_028534176.1, WP_028535284.1, WP_028536662.1, WP_028535824.1, WP_028533928.1, WP_028535490.1, WP_028537131.1, WP_028536593.1, WP_028537097.1, WP_028537004.1, WP_028537080.1, WP_028535257.1, WP_028536029.1, WP_028536031.1, WP_028536030.1, WP_028536024.1, WP_028536493.1, WP_036664987.1, WP_028533930.1, WP_051229453.1, WP_028535111.1, WP_036666235.1, WP_051229011.1, WP_028534545.1, WP_028536477.1, WP_028536581.1, WP_028535241.1, WP_028537225.1, WP_028536046.1, WP_051229084.1, WP_084637377.1, WP_084637395.1, WP_028536244.1, WP_028536243.1, WP_028536595.1, WP_028536623.1, WP_028535133.1, WP_028535376.1, WP_028535483.1, WP_028535915.1, WP_028536156.1, WP_028536594.1, WP_028534626.1, WP_028534627.1, WP_084637681.1